Organism: Chelatococcus asaccharovorans. Proteins placed by automatic annotation (unreviewed entries).

Sub-pathway: phosphatidylethanolamine from CDP-diacylglycerol
Step 2 of 2: phosphatidylserine decarboxylase (EC 4.1.1.65). Genes: psd (C7450_11790, A0A2V3TUD3)
  a 1,2-diacyl-sn-glycero-3-phospho-L-serine + H(+) = a 1,2-diacyl-sn-glycero-3-phosphoethanolamine + CO2 [RHEA:20828]

Pathway: phosphatidylethanolamine biosynthesis (phospholipid metabolism) in Chelatococcus asaccharovorans.
